Organism: Komagataeibacter melaceti. Proteins placed by automatic annotation (unreviewed entries).

Sub-pathway: chorismate from D-erythrose 4-phosphate and phosphoenolpyruvate
Step 2 of 7: 3-dehydroquinate synthase (EC 4.2.3.4); shikimate kinase (EC 2.7.1.71). Genes: aroK (DY926_02380, A0A371Z3T4)
  7-phospho-2-dehydro-3-deoxy-D-arabino-heptonate = 3-dehydroquinate + phosphate [RHEA:21968]
  shikimate + ATP = 3-phosphoshikimate + ADP + H(+) [RHEA:13121]
Step 3 of 7: 3-dehydroquinate dehydratase (EC 4.2.1.10). Genes: aroQ (DY926_12325, A0A371YYD3)
  3-dehydroquinate = 3-dehydroshikimate + H2O [RHEA:21096]
Step 4 of 7: shikimate dehydrogenase (NADP(+)) (EC 1.1.1.25). Genes: aroE (DY926_10745, A0A371YZE2), aroE (DY926_03240, A0A371Z3G3)
  shikimate + NADP(+) = 3-dehydroshikimate + NADPH + H(+) [RHEA:17737]
Step 6 of 7: 3-phosphoshikimate 1-carboxyvinyltransferase (EC 2.5.1.19). Genes: aroA (DY926_04215, A0A371Z2Q4)
  3-phosphoshikimate + phosphoenolpyruvate = 5-O-(1-carboxyvinyl)-3-phosphoshikimate + phosphate [RHEA:21256]
Step 7 of 7: chorismate synthase (EC 4.2.3.5). Genes: aroC (DY926_05445, A0A371Z228)
  5-O-(1-carboxyvinyl)-3-phosphoshikimate = chorismate + phosphate [RHEA:21020]

Pathway: chorismate biosynthesis (metabolic intermediate biosynthesis) in Komagataeibacter melaceti.
